Pathway: Propanoate metabolism - Flavobacterium columnare
KEGG pathway fco00640
Organism: Flavobacterium columnare (Prokaryotes > Bacteria > Bacteroidota > Flavobacterium)
The steps and any description are KEGG's general ones. This genome's genes are matched to them by orthology.
Class: Metabolism > Carbohydrate metabolism

Propanoyl-CoA metabolism, propanoyl-CoA => succinyl-CoA (module M00741, partly present)
(1) Propanoyl-CoA => (S)-Methylmalonyl-CoA. Reaction R01859. No gene is listed for this step.
(2) (S)-Methylmalonyl-CoA <=> (R)-Methylmalonyl-CoA. (R)-Methylmalonyl-CoA <=> (S)-Methylmalonyl-CoA (R02765, EC 5.1.99.1). Catalysed by methylmalonyl-CoA/ethylmalonyl-CoA epimerase: FCOL_10080.
(3) (R)-Methylmalonyl-CoA <=> Succinyl-CoA (R00833, EC 5.4.99.2). Catalysed by methylmalonyl-CoA mutase: FCOL_07555, FCOL_07560.

Further reactions
* (Z)-But-2-ene-1,2,3-tricarboxylate <=> (2S,3R)-3-Hydroxybutane-1,2,3-tricarboxylate. (2S,3R)-3-Hydroxybutane-1,2,3-tricarboxylate <=> (Z)-But-2-ene-1,2,3-tricarboxylate + H2O (R04425, EC 4.2.1.99). Catalysed by aconitate hydratase 2 / 2-methylisocitrate dehydratase: FCOL_04650.
* Propanoyl-CoA <=> Propionyladenylate. Propionyladenylate + CoA <=> AMP + Propanoyl-CoA (R00926, EC 6.2.1.1). Catalysed by acetyl-CoA synthetase: FCOL_02160.
* Propionyladenylate <=> Propanoate. ATP + Propanoate <=> Diphosphate + Propionyladenylate (R01354, EC 6.2.1.1). Catalysed by acetyl-CoA synthetase: FCOL_02160.
* Thiamin diphosphate + 2-Oxobutanoate => 2-(alpha-Hydroxypropyl)thiamine diphosphate. 2-Oxobutanoate + Thiamin diphosphate <=> 2-(alpha-Hydroxypropyl)thiamine diphosphate + CO2 (R10996, EC 1.2.4.4). Catalysed by 2-oxoisovalerate dehydrogenase E1 component: FCOL_01750.
* 2-(alpha-Hydroxypropyl)thiamine diphosphate + Enzyme N6-(lipoyl)lysine <=> Enzyme N6-(S-propyldihydrolipoyl)lysine + Thiamin diphosphate (R10997, EC 1.2.4.4). Catalysed by 2-oxoisovalerate dehydrogenase E1 component: FCOL_01750.
* Enzyme N6-(dihydrolipoyl)lysine => Enzyme N6-(lipoyl)lysine. Enzyme N6-(dihydrolipoyl)lysine + NAD+ <=> Enzyme N6-(lipoyl)lysine + NADH + H+ (R07618, EC 1.8.1.4). Catalysed by dihydrolipoyl dehydrogenase: FCOL_00910, FCOL_01135.
* Acetyl-CoA => Malonyl-CoA. ATP + Acetyl-CoA + HCO3- <=> ADP + Orthophosphate + Malonyl-CoA (R00742, EC 6.4.1.2). Catalysed by acetyl-CoA carboxylase, biotin carboxylase subunit: FCOL_08100; acetyl-CoA carboxylase carboxyl transferase subunit alpha: FCOL_00640; acetyl-CoA carboxylase carboxyl transferase subunit beta: FCOL_04140; acetyl-CoA carboxylase biotin carboxyl carrier protein: FCOL_08105.
* Succinate <=> Succinyl-CoA. ATP + Succinate + CoA <=> ADP + Orthophosphate + Succinyl-CoA (R00405, EC 6.2.1.5). Catalysed by succinyl-CoA synthetase alpha subunit: FCOL_00280; succinyl-CoA synthetase beta subunit: sucC (FCOL_00945).
* Glycerone phosphate => Methylglyoxal. Glycerone phosphate <=> Methylglyoxal + Orthophosphate (R01016, EC 4.2.3.3). Catalysed by methylglyoxal synthase: mgsA (FCOL_06650).
* Methylglyoxal => Hydroxyacetone. Methylglyoxal + NADPH + H+ <=> Hydroxyacetone + NADP+ (R02528, EC 1.1.1.-). Catalysed by NADP-dependent alcohol dehydrogenase: FCOL_12990.
